CD40: predicted functional interactions
Reactome functional interaction network. Organism: Homo sapiens.

- CD40 has a predicted functional interaction (classifier score) with CHUK (0.91), IKBKB (0.91), IKBKG (0.91), PIK3R1 (0.91).